Organism: Chara braunii
Source: MapMan bin assignment (PLAZA 5.0)

Genes assigned to this bin (2):
- CBR_g39542
- CBR_g51934

MapMan bin: Vesicle trafficking > post-Golgi trafficking > target membrane fusion > membrane fusion complexes > Qc-type SNARE components > Bs14-group component
Identifier: 22.3.5.1.4.4
Parent bin: Vesicle trafficking > post-Golgi trafficking > target membrane fusion > membrane fusion complexes > Qc-type SNARE components
